Biotin biosynthesis in Candidatus Accumulibacter adjunctus

Class: Cofactor biosynthesis. Proteins placed by automatic annotation (unreviewed entries).

Sub-pathway: 7,8-diaminononanoate from 8-amino-7-oxononanoate (SAM route)
Step 1 of 1: adenosylmethionine--8-amino-7-oxononanoate transaminase (EC 2.6.1.62). Genes: bioA (AW08_03319, A0A011MRP5)
  (8S)-8-amino-7-oxononanoate + S-adenosyl-L-methionine = S-adenosyl-4-methylsulfanyl-2-oxobutanoate + (7R,8S)-7,8-diammoniononanoate [RHEA:16861]

Sub-pathway: biotin from 7,8-diaminononanoate
Step 1 of 2: dethiobiotin synthase (EC 6.3.3.3). Genes: bioD1 (AW08_03323, A0A011NLG8)
  (7R,8S)-7,8-diammoniononanoate + CO2 + ATP = (4R,5S)-dethiobiotin + ADP + phosphate + 3 H(+) [RHEA:15805]
Step 2 of 2: biotin synthase (EC 2.8.1.6). Genes: bioB (AW08_00008, A0A011NY39)
  (4R,5S)-dethiobiotin + (sulfur carrier)-SH + 2 reduced [2Fe-2S]-[ferredoxin] + 2 S-adenosyl-L-methionine = (sulfur carrier)-H + biotin + 2 5'-deoxyadenosine + 2 L-methionine + 2 oxidized [2Fe-2S]-[ferredoxin] [RHEA:22060]

Not placed at a step:
Member: malonyl-[acyl-carrier protein] O-methyltransferase (EC 2.1.1.197). Genes: bioC_1 (AW08_00009, A0A011N3T3), bioC_2 (AW08_03322, A0A011PG77)
  malonyl-[ACP] + S-adenosyl-L-methionine = malonyl-[ACP] methyl ester + S-adenosyl-L-homocysteine [RHEA:17105]
Member: 8-amino-7-oxononanoate synthase (EC 2.3.1.47). Genes: bioF (AW08_03320, A0A011NKW5)
  6-carboxyhexanoyl-[ACP] + L-alanine + H(+) = (8S)-8-amino-7-oxononanoate + holo-[ACP] + CO2 [RHEA:42288]
